ADP-L-glycero-beta-D-manno-heptose biosynthesis in Chitinivorax tropicus

Class: Nucleotide-sugar biosynthesis. Proteins placed by automatic annotation (unreviewed entries).

Sub-pathway: ADP-L-glycero-beta-D-manno-heptose from D-glycero-beta-D-manno-heptose 7-phosphate
Step 4 of 4: ADP-glyceromanno-heptose 6-epimerase (EC 5.1.3.20). Genes: hldD (HNQ59_000163, A0A840MNT0)
  ADP-D-glycero-beta-D-manno-heptose = ADP-L-glycero-beta-D-manno-heptose [RHEA:17577]
